Abscisic acid homeostasis

Organism: Secale cereale
Source: Plant Reactome R-SCR-9608520; GO: abscisic acid homeostasis (GO:1902265)

Inferred computationally, by protein orthology, from the curated rice pathway; names of forms and residue numbers follow that pathway's proteins.

Part of: Hormone signaling, transport, and metabolism
Child pathways:
- Abscisic acid biosynthesis

Participating genes (sub-pathways included) (11): SECCE5Rv1G0300170, SECCE5Rv1G0347760, SECCE5Rv1G0355740, SECCE5Rv1G0355750, SECCE5Rv1G0355770, SECCE5Rv1G0355780, SECCE5Rv1G0355790, SECCE5Rv1G0355800, SECCE5Rv1G0363240, SECCE6Rv1G0442790, SECCE6Rv1G0442930